One subsystem of Gut microbiome atlas model msp_1169c, a genome-scale metabolic model of Sphaerochaeta sp. Phil3 (metagenomic species pangenome msp_1169c): 16 reactions.
The model file names no subsystems; reactions are grouped by the subsystem or pathway that their identifiers have in BiGG, VMH, KEGG or MetaCyc, so a group may be only a fragment of its pathway.

- UDP-glucose <=> UDP-galactose in the cytosol. UDPglucose 4-epimerase (EC 5.1.3.2), no gene assigned.
- H2O + Galactosylglycerol => Glycerol + Galactose in the cytosol. Galactosylglycerol galactohydrolase (EC 3.2.1.22), no gene assigned.
- ATP + Galactose => ADP + D-Galactose 1-phosphate in the cytosol. ATP:D-galactose 1-phosphotransferase (EC 2.7.1.6), no gene assigned.
- H2O + Galactinol => Galactose + L-Inositol in the cytosol. 1-alpha-D-Galactosyl-myo-inositol galactohydrolase (EC 3.2.1.22), no gene assigned.
- H2O + Epimelibiose => Galactose + D-Mannose in the cytosol. Epimelibiose galactohydrolase (EC 3.2.1.22), no gene assigned.
- H2O + Melibiitol => Galactose + Sorbitol in the cytosol. Melibiitol galactohydrolase (EC 3.2.1.22), no gene assigned.
- ATP + D-Tagatose 6-phosphate => ADP + D-Tagatose 1,6-biphosphate in the cytosol. ATP:D-tagatose-6-phosphate 1-phosphotransferase (EC 2.7.1.11, 2.7.1.144, 2.7.1.145, 2.7.1.56), no gene assigned.
- ITP + D-Tagatose 6-phosphate <=> IDP + D-Tagatose 1,6-biphosphate in the cytosol. ITP:D-Tagatose 6-phosphate 1-phosphotransferase (EC 2.7.1.11), no gene assigned.
- CTP + D-Tagatose 6-phosphate => CDP + D-Tagatose 1,6-biphosphate in the cytosol. CTP:D-Tagatose 6-phosphate 1-phosphotransferase (EC 2.7.1.11), no gene assigned.
- UTP + D-Tagatose 6-phosphate => UDP + D-Tagatose 1,6-biphosphate in the cytosol. UTP:D-Tagatose 6-phosphate 1-phosphotransferase (EC 2.7.1.11), no gene assigned.
- H2O + Stachyose => Galactose + Melitose in the cytosol. a-galactosidase (stachyose) (EC 3.2.1.22), no gene assigned.
- H2O + Melitose => Sucrose + Galactose in the cytosol. Raffinose galactohydrolase (EC 3.2.1.22), no gene assigned.
- H2O + Sucrose => D-Glucose + D-Fructose in the cytosol. alpha-D-Glucoside glucohydrolase (EC 3.2.1.20, 3.2.1.26, 3.2.1.48), no gene assigned.
- H2O + Manninotriose => Galactose + Melibiose in the cytosol. rxn03838 (EC 3.2.1.22), no gene assigned.
- H2O + Melibiose => D-Glucose + Galactose in the cytosol. alpha-D-Glucoside glucohydrolase (EC 3.2.1.20, 3.2.1.22), no gene assigned.
- H+ + N-Acetyl-D-chondrosamine + Protein N-pros-phosphohistidine => N-Acetyl-D-galactosamine 6-phosphate + Protein histidine in the cytosol. Protein-N(pai)-phosphohistidine:N-Acetyl-D-galactosamine (EC 2.7.1.69), no gene assigned.

Subsystem: Galactose metabolism